5-phospho-alpha-D-ribose 1-diphosphate biosynthesis in Nostoc commune NIES-4072

Class: Metabolic intermediate biosynthesis. Proteins placed by automatic annotation (unreviewed entries).

Sub-pathway: 5-phospho-alpha-D-ribose 1-diphosphate from D-ribose 5-phosphate (route I)
Step 1 of 1: ribose-phosphate diphosphokinase (EC 2.7.6.1). Genes: prs (NIES4072_43990, A0A2R5FPM8)
  D-ribose 5-phosphate + ATP = 5-phospho-alpha-D-ribose 1-diphosphate + AMP + H(+) [RHEA:15609]
